# Tryptophan metabolism - Pseudactinotalea sp. HY158
KEGG pathway psei00380
Organism: Pseudactinotalea sp. HY158 (Prokaryotes > Bacteria > Actinomycetota > Pseudactinotalea)
Genes are placed on KEGG's reference pathway by orthology. The organism may not use every step.
Class: Metabolism > Amino acid metabolism

Reactions:
* 3-Hydroxyanthranilate => Cinnavalininate. 2 3-Hydroxyanthranilate + 4 Oxygen <=> Cinnavalininate + 2 Superoxide + 2 Hydrogen peroxide + 2 H+ (R02670, EC 1.11.1.6). Catalysed by catalase: GCE65_16000.
* Indole-3-acetaldehyde => Indole-3-acetate. Indole-3-acetaldehyde + NAD+ + H2O <=> Indole-3-acetate + NADH + H+ (R02678, EC 1.2.1.3). Catalysed by aldehyde dehydrogenase (NAD+): GCE65_12965, GCE65_15285.
* (Indol-3-yl)acetamide => Indole-3-acetate. (Indol-3-yl)acetamide + H2O <=> Indole-3-acetate + Ammonia (R03096, EC 3.5.1.4). Catalysed by amidase: GCE65_11495, GCE65_15070.
* 2-Oxoadipate => Glutaryl-CoA. 2-Oxoadipate + CoA + NAD+ <=> Glutaryl-CoA + CO2 + NADH + H+ (R01933, EC 1.2.1.-). Catalysed by dihydrolipoyl dehydrogenase: lpdA (GCE65_08110).
* Acetoacetyl-CoA => Acetyl-CoA. 2 Acetyl-CoA <=> CoA + Acetoacetyl-CoA (R00238, EC 2.3.1.9). Catalysed by acetyl-CoA C-acetyltransferase: GCE65_14820.
* 5-Hydroxyindoleacetaldehyde => 5-Hydroxyindoleacetate. 5-Hydroxyindoleacetaldehyde + NAD+ + H2O <=> 5-Hydroxyindoleacetate + H+ + NADH (R04903, EC 1.2.1.3). Catalysed by aldehyde dehydrogenase (NAD+): GCE65_12965, GCE65_15285.
